A KEGG organism pathway
Organism: Fusarium verticillioides (Eukaryotes > Fungi > Ascomycetes > Sordariomycetes)
Derived from the reference map by orthology, which does not show that the pathway is active here.

## Reaction sequence 1
1. L-Glutamate => 4-Aminobutanoate. L-Glutamate <=> 4-Aminobutanoate + CO2 (R00261, EC 4.1.1.15). Catalysed by glutamate decarboxylase: FVEG_08157, FVEG_09655, FVEG_14028.
2. 4-Aminobutanoate <=> Succinate semialdehyde. 4-Aminobutanoate + 2-Oxoglutarate <=> Succinate semialdehyde + L-Glutamate (R01648, EC 2.6.1.19). Catalysed by 4-aminobutyrate aminotransferase / (S)-3-amino-2-methylpropionate transaminase: FVEG_05239, FVEG_06940.
3. Succinate semialdehyde => Succinate. Succinate semialdehyde + NAD+ + H2O <=> Succinate + NADH + H+ (R00713, EC 1.2.1.16). Catalysed by succinate-semialdehyde dehydrogenase / glutarate-semialdehyde dehydrogenase: FVEG_00170, FVEG_00612, FVEG_01669, FVEG_04334, FVEG_05238, FVEG_10384. Alternatively: Succinate semialdehyde + NADP+ + H2O <=> Succinate + NADPH + H+ (R00714, EC 1.2.1.16, 1.2.1.79). Catalysed by succinate-semialdehyde dehydrogenase / glutarate-semialdehyde dehydrogenase: FVEG_00170, FVEG_00612, FVEG_01669, FVEG_04334, FVEG_05238, FVEG_10384.

## Reaction sequence 2 (genes listed for only part of it)
1. Acetyl-CoA <=> Acetoacetyl-CoA. 2 Acetyl-CoA <=> CoA + Acetoacetyl-CoA (R00238, EC 2.3.1.9). Catalysed by acetyl-CoA C-acetyltransferase: FVEG_03792, FVEG_06071.
2. Acetoacetyl-CoA + Acetyl-CoA => (S)-3-Hydroxy-3-methylglutaryl-CoA. (S)-3-Hydroxy-3-methylglutaryl-CoA + CoA <=> Acetyl-CoA + H2O + Acetoacetyl-CoA (R01978, EC 2.3.3.10). Catalysed by hydroxymethylglutaryl-CoA synthase: FVEG_03844.
3. (S)-3-Hydroxy-3-methylglutaryl-CoA => Acetoacetate + Acetyl-CoA. (S)-3-Hydroxy-3-methylglutaryl-CoA <=> Acetyl-CoA + Acetoacetate (R01360, EC 4.1.3.4). Catalysed by hydroxymethylglutaryl-CoA lyase: FVEG_00558.
4. Acetoacetate <=> (R)-3-Hydroxybutanoate. Reaction R01361. No gene is listed for this step.
5. From the product of step 3: Acetoacetate => Acetone. Reaction R01366. No gene is listed for this step.

## Further reactions
- Acetoacetate <=> Acetoacetyl-CoA. Succinyl-CoA + Acetoacetate <=> Succinate + Acetoacetyl-CoA (R00410, EC 2.8.3.5). Catalysed by 3-oxoacid CoA-transferase: FVEG_03313, FVEG_05017, FVEG_16149, FVEG_17649.
- Acetoacetate => Acetoacetyl-CoA. ATP + Acetoacetate + CoA <=> AMP + Diphosphate + Acetoacetyl-CoA (R01357, EC 6.2.1.16). Catalysed by acetoacetyl-CoA synthetase: FVEG_04725, FVEG_10286.
- Propan-2-ol <=> Acetone. Propan-2-ol + NAD+ <=> Acetone + NADH + H+ (R10703, EC 1.1.1.-). Catalysed by alcohol dehydrogenase: FVEG_11893.
- Pyruvate => (S)-2-Acetolactate. (S)-2-Acetolactate + CO2 <=> 2 Pyruvate (R00226, EC 2.2.1.6). Catalysed by acetolactate synthase I/II/III large subunit: FVEG_10267; acetolactate synthase I/III small subunit: FVEG_04952.
- Crotonoyl-CoA <=> (S)-3-Hydroxybutanoyl-CoA. (S)-3-Hydroxybutanoyl-CoA <=> Crotonoyl-CoA + H2O (R03026, EC 4.2.1.17). Catalysed by enoyl-CoA hydratase: FVEG_05289, FVEG_07774, FVEG_08517, FVEG_11842.
- (S)-3-Hydroxybutanoyl-CoA <=> Acetoacetyl-CoA. (S)-3-Hydroxybutanoyl-CoA + NAD+ <=> Acetoacetyl-CoA + NADH + H+ (R01975, EC 1.1.1.35). Catalysed by 3-hydroxyacyl-CoA dehydrogenase: FVEG_12628.
- (S)-3-Hydroxybutanoyl-CoA <=> Acetoacetyl-CoA. (S)-3-Hydroxybutanoyl-CoA + NADP+ <=> Acetoacetyl-CoA + NADPH + H+ (R01976, EC 1.1.1.157). Catalysed by 3-hydroxybutyryl-CoA dehydrogenase: FVEG_05172.
- 2-Oxoglutarate => 2-Hydroxyglutarate. 2-Hydroxyglutarate + FAD <=> 2-Oxoglutarate + FADH2 (R03534, EC 1.1.99.2). Catalysed by 2-hydroxyglutarate dehydrogenase: FVEG_06111.

## Compounds on the reference map, across all species
Pyruvate; Acetyl-CoA; L-Glutamate; 2-Oxoglutarate; Succinate; Succinyl-CoA; Fumarate; Methanol; Butanoyl-CoA; Acetoacetate; Acetone; Succinate semialdehyde; Butanoic acid; Acetoacetyl-CoA; 4-Aminobutanoate; (S)-3-Hydroxy-3-methylglutaryl-CoA; (R)-Malate; Diacetyl; (R)-Acetoin; Crotonoyl-CoA; 4-Hydroxybutanoic acid; (R)-3-Hydroxybutanoate; (S)-3-Hydroxybutanoyl-CoA; Maleic acid; Butanal; (S)-Acetoin; Propan-2-ol; Vinylacetyl-CoA; Glutaconyl-1-CoA; Butanoylphosphate; 2-Hydroxyglutarate; (R,R)-Butane-2,3-diol; (S,S)-Butane-2,3-diol; 2-Hydroxyglutaryl-CoA; (R)-3-Hydroxybutanoyl-CoA; (R)-3-((R)-3-Hydroxybutanoyloxy)butanoate; (S)-2-Acetolactate; 1-Butanol; Poly-beta-hydroxybutyrate; 3-Butynoate; 3-Butyn-1-al; 3-Butyn-1-ol; 4-Hydroxybutyryl-CoA; Methyl acetate; meso-2,3-Butanediol; Propane; Butane

This pathway is Butanoate metabolism - Fusarium verticillioides.
KEGG pathway fvr00650
Class: Metabolism > Carbohydrate metabolism

## Modules complete in this genome
- GABA (gamma-Aminobutyrate) shunt (M00027)

## Related pathways
- Glycolysis / Gluconeogenesis; Citrate cycle (TCA cycle); Alanine, aspartate and glutamate metabolism; Arginine and proline metabolism; Pyruvate metabolism; Vitamin B6 metabolism
